Lysine degradation - Kocuria flava
KEGG pathway kfv00310
Organism: Kocuria flava (Prokaryotes > Bacteria > Actinomycetota > Kocuria)
Projected from a reference pathway through KEGG orthologs, so not all of it need apply to this organism.
Class: Metabolism > Amino acid metabolism

[Reactions]
* 5-Aminopentanoate <=> 5-Oxopentanoate. 5-Aminopentanoate + 2-Oxoglutarate <=> 5-Oxopentanoate + L-Glutamate (R02274, EC 2.6.1.48). Catalysed by 4-aminobutyrate aminotransferase / (S)-3-amino-2-methylpropionate transaminase / 5-aminovalerate transaminase: AS188_05905.
* 5-Oxopentanoate <=> Glutarate. 5-Oxopentanoate + NAD+ + H2O <=> Glutarate + NADH + H+ (R02401, EC 1.2.1.20). Catalysed by succinate-semialdehyde dehydrogenase / glutarate-semialdehyde dehydrogenase: AS188_01305, AS188_02155, AS188_05910, AS188_05925.
* (S)-2-Hydroxyglutarate => 2-Oxoglutarate. (S)-2-Hydroxyglutarate + Quinone <=> 2-Oxoglutarate + Hydroquinone (R12217, EC 1.1.5.13). Catalysed by (S)-2-hydroxyglutarate dehydrogenase: AS188_03715.
* Glutaryl-CoA => Crotonoyl-CoA. Glutaryl-CoA + Electron-transferring flavoprotein <=> Crotonoyl-CoA + Reduced electron-transferring flavoprotein + CO2 (R02488, EC 1.3.8.6). Catalysed by glutaryl-CoA dehydrogenase: AS188_01365, AS188_02260, AS188_02305, AS188_05245, AS188_15785, AS188_15830.
* Crotonoyl-CoA => (S)-3-Hydroxybutanoyl-CoA. (S)-3-Hydroxybutanoyl-CoA <=> Crotonoyl-CoA + H2O (R03026, EC 4.2.1.17). Catalysed by enoyl-CoA hydratase: AS188_01390.
* Acetoacetyl-CoA => Acetyl-CoA. 2 Acetyl-CoA <=> CoA + Acetoacetyl-CoA (R00238, EC 2.3.1.9). Catalysed by acetyl-CoA C-acetyltransferase: AS188_00800, AS188_04280, AS188_08065.
* Enzyme N6-(dihydrolipoyl)lysine => Enzyme N6-(lipoyl)lysine. Enzyme N6-(dihydrolipoyl)lysine + NAD+ <=> Enzyme N6-(lipoyl)lysine + NADH + H+ (R07618, EC 1.8.1.4). Catalysed by dihydrolipoyl dehydrogenase: AS188_09125.
* 4-Trimethylammoniobutanal => 4-Trimethylammoniobutanoate. 4-Trimethylammoniobutanal + NAD+ + H2O <=> 4-Trimethylammoniobutanoate + NADH + H+ (R03283, EC 1.2.1.3). Catalysed by aldehyde dehydrogenase (NAD+): AS188_04315, AS188_11615.
